Pathway: Sulfur metabolism - Deinococcus maricopensis
KEGG pathway dmr00920
Organism: Deinococcus maricopensis (Prokaryotes > Bacteria > Deinococcota > Deinococcus)
Genes are placed on KEGG's reference pathway by orthology. The organism may not use every step.
Class: Metabolism > Energy metabolism

Sulfur is an essential element for life and the metabolism of organic sulfur compounds plays an important role in the global sulfur cycle. Sulfur occurs in various oxidation states ranging from +6 in sulfate to -2 in sulfide (H2S). Sulfate reduction can occur in both an energy consuming assimilatory pathway and an energy producing dissimilatory pathway. The assimilatory pathway, which is found in a wide range of organisms, produces reduced sulfur compounds for the biosynthesis of S-containing amino acids and does not lead to direct excretion of sulfide. In the dissimilatory pathway, which is restricted to obligatory anaerobic bacterial and archaeal lineages, sulfate (or sulfur) is the terminal electron acceptor of the respiratory chain producing large quantities of inorganic sulfide. Both pathways start from the activation of sulfate by reaction with ATP to form adenylyl sulfate (APS). In the assimilatory pathway APS is converted to 3'-phosphoadenylyl sulfate (PAPS) and then reduced to sulfite, and sulfite is further reduced to sulfide by the assimilatory sulfite reductase. In the dissimilatory pathway APS is directly reduced to sulfite, and sulfite is further reduced to sulfide by the dissimilatory sulfite reductase. The capacity for oxidation of sulfur is quite widespread among bacteria and archaea, comprising phototrophs and chemolithoautotrophs. The SOX (sulfur-oxidation) system is a well-known sulfur oxidation pathway and is found in both photosynthetic and non-photosynthetic sulfur-oxidizing bacteria. Green sulfur bacteria and purple sulfur bacteria carry out anoxygenic photosynthesis with reduced sulfur compounds such as sulfide and elemental sulfur, as well as thiosulfate (in some species with the SOX system), as the electron donor for photoautotrophic growth. In some chemolithoautotrophic sulfur oxidizers (such as Thiobacillus denitrificans), it has been suggested that dissimilatory sulfur reduction enzymes operate in the reverse direction, forming a sulfur oxidation pathway from sulfite to APS and then to sulfate.

Assimilatory sulfate reduction, sulfate => H2S (module M00176, complete in this genome):
1. Sulfate <=> Adenylyl sulfate. ATP + Sulfate <=> Diphosphate + Adenylyl sulfate (R00529, EC 2.7.7.4). Catalysed by sulfate adenylyltransferase: Deima_1934.
2. Adenylyl sulfate => 3'-Phosphoadenylyl sulfate. ATP + Adenylyl sulfate <=> ADP + 3'-Phosphoadenylyl sulfate (R00509, EC 2.7.1.25). Catalysed by adenylylsulfate kinase: Deima_1932.
3. 3'-Phosphoadenylyl sulfate => Sulfite. Thioredoxin + 3'-Phosphoadenylyl sulfate <=> Thioredoxin disulfide + Sulfite + Adenosine 3',5'-bisphosphate (R02021, EC 1.8.4.8). Catalysed by phosphoadenosine phosphosulfate reductase: Deima_1933.
4. Sulfite <=> Hydrogen sulfide. Hydrogen sulfide + 6 Oxidized ferredoxin + 3 H2O <=> Sulfite + 6 Reduced ferredoxin + 6 H+ (R00859, EC 1.8.7.1). Catalysed by sulfite reductase (ferredoxin): Deima_1931.

Cysteine biosynthesis, serine => cysteine (module M00021, complete in this genome):
1. L-Serine => O-Acetyl-L-serine. L-Serine + Acetyl-CoA <=> O-Acetyl-L-serine + CoA (R00586, EC 2.3.1.30). Catalysed by serine O-acetyltransferase: Deima_0150.
2. O-Acetyl-L-serine + Hydrogen sulfide => L-Cysteine. O-Acetyl-L-serine + Hydrogen sulfide <=> L-Cysteine + Acetate (R00897, EC 2.5.1.47). Catalysed by cysteine synthase: Deima_1378.

Further reactions:
  3-(Methylthio)propanoyl-CoA => 3-(Methylthio)acryloyl-CoA. 3-(Methylthio)propanoyl-CoA + Acceptor <=> 3-(Methylthio)acryloyl-CoA + Reduced acceptor (R11130, EC 1.3.99.41). Catalysed by 3-(methylsulfanyl)propanoyl-CoA dehydrogenase: Deima_1227.
  3'-Phosphoadenylyl sulfate => Adenylyl sulfate. 3'-Phosphoadenylyl sulfate + H2O <=> Adenylyl sulfate + Orthophosphate (R00508, EC 3.1.3.7). Catalysed by bifunctional oligoribonuclease and PAP phosphatase NrnA: Deima_2601.
  Methanethiol => Hydrogen sulfide. Methanethiol + Oxygen + H2O <=> Hydrogen sulfide + Formaldehyde + Hydrogen peroxide (R01851, EC 1.8.3.4). Catalysed by methanethiol oxidase: Deima_0332.
  Thiosulfate => Sulfite. Thiosulfate + Cyanide ion <=> Sulfite + Thiocyanate (R01931, EC 2.8.1.1). Catalysed by thiosulfate/3-mercaptopyruvate sulfurtransferase: Deima_0119, Deima_0632, Deima_2857.
  L-Homoserine => O-Succinyl-L-homoserine. Succinyl-CoA + L-Homoserine <=> CoA + O-Succinyl-L-homoserine (R01777, EC 2.3.1.46). Catalysed by homoserine O-acetyltransferase/O-succinyltransferase: Deima_1892, Deima_2543.
  Alkanesulfonate => Sulfite. Alkanesulfonate + Reduced FMN + Oxygen <=> Aldehyde + FMN + Sulfite + H2O (R07210, EC 1.14.14.5). Catalysed by alkanesulfonate monooxygenase: Deima_0197.
  Dimethyl sulfone => Methanesulfonic acid. Dimethyl sulfone + 2 Reduced FMN + 2 Oxygen <=> Methanesulfonic acid + Formaldehyde + 2 FMN + 2 H2O (R10203, EC 1.14.14.35). Catalysed by dimethylsulfone monooxygenase: Deima_0371.
  Methanesulfonic acid => Sulfite. Methanesulfonic acid + Reduced FMN + Oxygen <=> FMN + Sulfite + H2O + Formaldehyde (R10206, EC 1.14.14.34, 1.14.14.5). Catalysed by alkanesulfonate monooxygenase: Deima_0197.

Other genes on the map:
  Deima_0194: Fe(3+)-transporting ATPase [K15555; EC 7.6.2.14]
  Deima_0195: ABC-type transporter, integral membrane subunit [K15554]
  Deima_0196: aliphatic sulfonates family ABC transporter, periplasmic ligand-binding protein [K15553]
  Deima_1808: aliphatic sulfonates family ABC transporter, periplasmic ligand-binding protein [K15553]
  Deima_1935: aliphatic sulfonates family ABC transporter, periplasmic ligand-binding protein [K15553]
  Deima_1936: ABC-type transporter, integral membrane subunit [K15554]
  Deima_1937: Taurine-transporting ATPase [K15555; EC 7.6.2.14]

Compounds on the reference map, across all species:
Acetate; Succinate; 3'-Phosphoadenylyl sulfate; Adenosine 3',5'-bisphosphate; Sulfate; L-Serine; L-Methionine; Acetaldehyde; Sulfur; Sulfite; L-Cysteine; L-Homocysteine; Propanoate; Adenylyl sulfate; Taurine; L-Homoserine; Hydrogen sulfide; Thiosulfate; Methanethiol; Acrylic acid; Dimethyl sulfide; Propenoyl-CoA; O-Acetyl-L-serine; 3-Hydroxypropanoate; O-Succinyl-L-homoserine; 4-Methylthio-2-oxobutanoic acid; Trithionate; Tetrathionate; S-Methyl-L-methionine; 2-(Methylthio)ethanesulfonate; S,S-Dimethyl-beta-propiothetin; 3-(Methylthio)propanoate; Dimethyl sulfone; Dimethyl sulfoxide; Methanesulfonic acid; Alkanesulfonate; S-Sulfanylglutathione; Polysulfide; 3-(Methylthio)propanoyl-CoA; 3-(Methylthio)acryloyl-CoA; (2R)-2-Hydroxy-4-(methylsulfanyl)butanoate; (2R)-4-(Dimethylsulfaniumyl)-2-hydroxybutanoate; Protein-trisulfide; 3-Aminopropyl(dimethyl)sulfanium; 3-Dimethylsulfoniopropionaldehyde

Modules complete in this genome:
  Cysteine biosynthesis, serine => cysteine (M00021)
  Assimilatory sulfate reduction, sulfate => H2S (M00176)

Related pathways:
  Glycine, serine and threonine metabolism; Cysteine and methionine metabolism; Propanoate metabolism; Methane metabolism; Other carbon fixation pathways
